Cytoskeleton organisation > microtubular network > Kinesin microtubule-based motor protein activities > motor protein (Kinesin-13)
Eragrostis curvula, MapMan bin assignment (PLAZA 5.0)

Identifier: 20.1.3.11
Parent bin: Cytoskeleton organisation > microtubular network > Kinesin microtubule-based motor protein activities

Genes assigned to this bin (4):
EJB05_17767, EJB05_30541, EJB05_33581, EJB05_33608
